Glycine biosynthesis in Micromonospora inyonensis

Class: Amino-acid biosynthesis. Proteins placed by automatic annotation (unreviewed entries).

Sub-pathway: glycine from L-serine
Step 1 of 1: glycine hydroxymethyltransferase (EC 2.1.2.1). Genes: glyA (GA0074694_0148, A0A1C6R7P4), glyA (GA0074694_4873, A0A1C6SDZ4)
  (6R)-5,10-methylene-5,6,7,8-tetrahydrofolate + glycine + H2O = (6S)-5,6,7,8-tetrahydrofolate + L-serine [RHEA:15481]
